Organism: Aurantiacibacter gangjinensis. Proteins placed by automatic annotation (unreviewed entries).

Member: cytochrome-c oxidase (EC 7.1.1.9). Genes: AAW01_11870 (A0A0G9MN16)
  4 Fe(II)-[cytochrome c] + O2 + 8 H(+)(in) = 4 Fe(III)-[cytochrome c] + 2 H2O + 4 H(+)(out) [RHEA:11436]

Pathway: oxidative phosphorylation (energy metabolism) in Aurantiacibacter gangjinensis.
